One subsystem of Aeromonas_bestiarum_S12_bc12__testmultiplegenomes_RAST_fbamodel_SEED_model (TheMEMOLab/SalmonMicrobialGenomeAtlas_SMGA), a genome-scale metabolic model of Aeromonas bestiarum: 7 reactions and 5 genes.
The model file names no subsystems; reactions are grouped by the subsystem or pathway that their identifiers have in BiGG, VMH, KEGG or MetaCyc, so a group may be only a fragment of its pathway.

1. UDP-N-acetylmuramoyl-L-alanyl-D-glutamyl-L-lysine:alanyl-D-alanine, EC 6.3.2.10
   ATP + Ala-Ala + UDP-N-acetylmuramoyl-L-alanyl-gamma-D-glutamyl-L-lysine => ADP + Phosphate + H+ + UDPMurAc(oyl-L-Ala-D-gamma-Glu-L-Lys-D-Ala-D-Ala)  (cytosol_0)
   Genes: Aeromonas_bestiarum_S12_bc12__testmultiplegenomes.RAST.CDS.366

2. UDPMurAcoyl L Ala D gamma Glu L Lys D Ala D Ala undecaprenyl phosphate phospho N acetylmuramoyl pentapeptide transferase, EC 2.7.8.13
   Undecaprenylphosphate + UDPMurAc(oyl-L-Ala-D-gamma-Glu-L-Lys-D-Ala-D-Ala) <=> UMP + MurAc(oyl-L-Ala-D-gamma-Glu-L-Lys-D-Ala-D-Ala)-diphospho- undecaprenol  (cytosol_0)
   Genes: Aeromonas_bestiarum_S12_bc12__testmultiplegenomes.RAST.CDS.367

3. UDP N acetylmuramoyl L alanyl gamma D glutamyl meso 2 6 diaminopimeloyl D alanyl D alanine undecaprenyl phosphate phospho N acetylmuramoyl pentapeptide transferase, EC 2.7.8.13
   Undecaprenylphosphate + UDP-N-acetylmuramoyl-L-alanyl-D-glutamyl-6-carboxy-L-lysyl-D-alanyl- D-alanine <=> UMP + Undecaprenyl-diphospho-N-acetylmuramoyl-L-alanyl-D-glutamyl-meso-2-6-diaminopimeloyl-D-alanyl-D-alanine  (cytosol_0)
   Genes: Aeromonas_bestiarum_S12_bc12__testmultiplegenomes.RAST.CDS.367

4. UDP N acetyl D glucosamine undecaprenyl diphospho N acetylmuramoyl L alanyl gamma D glutamyl meso 2 6 diaminopimeloyl D alanyl D alanine 4 beta N acetylglucosaminlytransferase, EC 2.4.1.227
   UDP-N-acetylglucosamine + Undecaprenyl-diphospho-N-acetylmuramoyl-L-alanyl-D-glutamyl-meso-2-6-diaminopimeloyl-D-alanyl-D-alanine <=> UDP + Undecaprenyl-diphospho-N-acetylmuramoyl--N-acetylglucosamine-L-ala-D-glu-meso-2-6-diaminopimeloyl-D-ala-D-ala  (cytosol_0)
   Genes: Aeromonas_bestiarum_S12_bc12__testmultiplegenomes.RAST.CDS.370

5. UDP N acetyl D glucosamine N acetyl alpha D muramyloyl L Ala gamma D Glu L Lys D Ala D Ala diphosphoundecaprenol 4 beta N acetylglucosaminlytransferase, EC 2.4.1.227
   UDP-N-acetylglucosamine + MurAc(oyl-L-Ala-D-gamma-Glu-L-Lys-D-Ala-D-Ala)-diphospho- undecaprenol <=> UDP + Undecaprenyl-diphospho-N-acetylmuramoyl-(N-acetylglucosamine)-L-alanyl-gamma-D-glutamyl-L-lysyl-D-alanyl-D-alanine  (cytosol_0)
   Genes: Aeromonas_bestiarum_S12_bc12__testmultiplegenomes.RAST.CDS.370

6. Undecaprenyl diphospho N acetylmuramoyl N acetylglucosamine L alanyl gamma D glutamyl L lysyl D alanyl D alanine ammonia ligase ADP forming, EC 6.3.5.-
   ATP + NH3 + Undecaprenyl-diphospho-N-acetylmuramoyl-(N-acetylglucosamine)-L-alanyl-gamma-D-glutamyl-L-lysyl-D-alanyl-D-alanine => ADP + Phosphate + H+ + Undecaprenyl-diphospho-N-acetylmuramoyl-(N-acetylglucosamine)-L-alanyl-D-isoglutaminyl-L-lysyl-D-alanyl-D-alanine  (cytosol_0)
   Genes: Aeromonas_bestiarum_S12_bc12__testmultiplegenomes.RAST.CDS.4230

7. Undecaprenyl-diphosphate phosphohydrolase, EC 3.6.1.27
   H2O + Bactoprenyl diphosphate => Phosphate + 2 H+ + Undecaprenylphosphate  (cytosol_0)
   Genes: Aeromonas_bestiarum_S12_bc12__testmultiplegenomes.RAST.CDS.101

Genes: Aeromonas_bestiarum_S12_bc12__testmultiplegenomes.RAST.CDS.370, Aeromonas_bestiarum_S12_bc12__testmultiplegenomes.RAST.CDS.367, Aeromonas_bestiarum_S12_bc12__testmultiplegenomes.RAST.CDS.4230, Aeromonas_bestiarum_S12_bc12__testmultiplegenomes.RAST.CDS.366, Aeromonas_bestiarum_S12_bc12__testmultiplegenomes.RAST.CDS.101

Subsystem: Peptidoglycan biosynthesis